Organism: Rhodotorula toruloides. Proteins placed by automatic annotation (unreviewed entries).

Sub-pathway: L-ornithine and urea from L-arginine
Step 1 of 1: arginase (EC 3.5.3.1). Genes: FGENESH: predicted gene_8.423 (BN2166_0045680, A0A0K3CJ80)
  L-arginine + H2O = urea + L-ornithine [RHEA:20569]

Pathway: urea cycle (nitrogen metabolism) in Rhodotorula toruloides.
